A KEGG organism pathway
Organism: Mycobacterium seoulense (Prokaryotes > Bacteria > Actinomycetota > Mycobacterium)
The steps and any description are KEGG's general ones. This genome's genes are matched to them by orthology.

[Reaction sequence 1]
Step 1: Pyruvate + Thiamin diphosphate => 2-(alpha-Hydroxyethyl)thiamine diphosphate. Pyruvate + Thiamin diphosphate <=> 2-(alpha-Hydroxyethyl)thiamine diphosphate + CO2 (R00014, EC 1.2.4.1). Catalysed by pyruvate dehydrogenase E1 component subunit alpha: pdhA (MSEO_00990); pyruvate dehydrogenase E1 component subunit beta: acoB (MSEO_00980); pyruvate dehydrogenase E1 component: aceE (MSEO_19530).
Step 2: 2-(alpha-Hydroxyethyl)thiamine diphosphate + Enzyme N6-(lipoyl)lysine <=> [Dihydrolipoyllysine-residue acetyltransferase] S-acetyldihydrolipoyllysine + Thiamin diphosphate (R03270, EC 1.2.4.1). Catalysed by pyruvate dehydrogenase E1 component subunit alpha: pdhA; pyruvate dehydrogenase E1 component subunit beta: acoB; pyruvate dehydrogenase E1 component: aceE.
Step 3: [Dihydrolipoyllysine-residue acetyltransferase] S-acetyldihydrolipoyllysine <=> Acetyl-CoA + Enzyme N6-(dihydrolipoyl)lysine. Acetyl-CoA + Enzyme N6-(dihydrolipoyl)lysine <=> CoA + [Dihydrolipoyllysine-residue acetyltransferase] S-acetyldihydrolipoyllysine (R02569, EC 2.3.1.12). Catalysed by pyruvate dehydrogenase E2 component (dihydrolipoyllysine-residue acetyltransferase): MSEO_00970, MSEO_19030.
Alternative to steps 1-3: Pyruvate => Acetyl-CoA. Pyruvate + CoA + NAD+ <=> Acetyl-CoA + CO2 + NADH + H+ (R00209, EC 1.2.1.104). Catalysed by pyruvate dehydrogenase E1 component subunit alpha: pdhA; pyruvate dehydrogenase E1 component subunit beta: acoB; pyruvate dehydrogenase E1 component: aceE; dihydrolipoyl dehydrogenase: lpdC (MSEO_45980); pyruvate dehydrogenase E2 component (dihydrolipoyllysine-residue acetyltransferase): MSEO_00970, MSEO_19030. Alternatively: 2 Reduced ferredoxin + Acetyl-CoA + CO2 + 2 H+ <=> 2 Oxidized ferredoxin + Pyruvate + CoA (R01196, EC 1.2.7.1, 1.2.7.11). Catalysed by 2-oxoglutarate/2-oxoacid ferredoxin oxidoreductase subunit alpha: MSEO_22680; 2-oxoglutarate/2-oxoacid ferredoxin oxidoreductase subunit beta: MSEO_22670; pyruvate-ferredoxin/flavodoxin oxidoreductase: nifJ-1 (MSEO_01220). Alternatively: Pyruvate + CoA + Oxidized flavodoxin <=> Acetyl-CoA + CO2 + Reduced flavodoxin (R10866, EC 1.2.8.1). Catalysed by pyruvate-ferredoxin/flavodoxin oxidoreductase: nifJ-1.
Step 4: Enzyme N6-(dihydrolipoyl)lysine <=> Enzyme N6-(lipoyl)lysine. Enzyme N6-(dihydrolipoyl)lysine + NAD+ <=> Enzyme N6-(lipoyl)lysine + NADH + H+ (R07618, EC 1.8.1.4). Catalysed by dihydrolipoyl dehydrogenase: lpdC.

[Reaction sequence 2]
Step 1: Acetyl-CoA <=> Acetyl phosphate. Acetyl-CoA + Orthophosphate <=> CoA + Acetyl phosphate (R00230, EC 2.3.1.8). Catalysed by phosphate acetyltransferase: pta (MSEO_45220).
Step 2: Acetyl phosphate <=> Acetate. ATP + Acetate <=> ADP + Acetyl phosphate (R00315, EC 2.7.2.1). Catalysed by acetate kinase: ackA (MSEO_45230).

[Reaction sequence 3]
Step 1: Phosphoenolpyruvate + CO2 => Oxaloacetate. Orthophosphate + Oxaloacetate <=> H2O + Phosphoenolpyruvate + CO2 (R00345, EC 4.1.1.31). Catalysed by phosphoenolpyruvate carboxylase: ppc (MSEO_08940).
Step 2: Oxaloacetate <=> (S)-Malate. (S)-Malate + NAD+ <=> Oxaloacetate + NADH + H+ (R00342, EC 1.1.1.37). Catalysed by malate dehydrogenase: mdh (MSEO_25390).

[Further reactions]
Pyruvate <=> Phosphoenolpyruvate. ATP + Pyruvate + Orthophosphate <=> AMP + Phosphoenolpyruvate + Diphosphate (R00206, EC 2.7.9.1). Catalysed by pyruvate, orthophosphate dikinase: ppdK (MSEO_26750).
Pyruvate <=> Phosphoenolpyruvate. ATP + Pyruvate + H2O <=> AMP + Phosphoenolpyruvate + Orthophosphate (R00199, EC 2.7.9.2). Catalysed by pyruvate, water dikinase: ppsA (MSEO_01200).
Phosphoenolpyruvate => Pyruvate. ATP + Pyruvate <=> ADP + Phosphoenolpyruvate (R00200, EC 2.7.1.40). Catalysed by pyruvate kinase: pykA (MSEO_10950), MSEO_40570.
Acetyl phosphate => Acetate. Acetyl phosphate + H2O <=> Acetate + Orthophosphate (R00317, EC 3.6.1.7). Catalysed by acylphosphatase: acyP (MSEO_04360).
Acetate <=> Acetyl adenylate. ATP + Acetate <=> Diphosphate + Acetyl adenylate (R00316, EC 6.2.1.1). Catalysed by acetyl-CoA synthetase: acsA_1 (MSEO_01000), acsA_2 (MSEO_35630).
Acetyl adenylate <=> Acetyl-CoA. Acetyl adenylate + CoA <=> AMP + Acetyl-CoA (R00236, EC 6.2.1.1). Catalysed by acetyl-CoA synthetase: acsA_1, acsA_2.
Acetyl-CoA => Acetoacetyl-CoA. 2 Acetyl-CoA <=> CoA + Acetoacetyl-CoA (R00238, EC 2.3.1.9). Catalysed by acetyl-CoA C-acetyltransferase: MSEO_14460, MSEO_02670, MSEO_23890, MSEO_24160, fadA4 (MSEO_24450), MSEO_12950, fadA3 (MSEO_27290), MSEO_28840, MSEO_30640, fadA (MSEO_31170), ltp3 (MSEO_34040), MSEO_34250, fadA6 (MSEO_34410), fadA2 (MSEO_43420).
Acetyl-CoA => (S)-Malate. (S)-Malate + CoA <=> Acetyl-CoA + H2O + Glyoxylate (R00472, EC 2.3.3.9). Catalysed by malate synthase: glcB (MSEO_14180).
(S)-Malate <=> Pyruvate. (S)-Malate + NAD+ <=> Pyruvate + CO2 + NADH + H+ (R00214, EC 1.1.1.38). Catalysed by malate dehydrogenase (oxaloacetate-decarboxylating): mez (MSEO_21460), MSEO_25380, maeA (MSEO_30500).
Pyruvate => Acetate. Pyruvate + Ubiquinone + H2O <=> Acetate + Ubiquinol + CO2 (R03145, EC 1.2.5.1). Catalysed by pyruvate dehydrogenase (quinone): poxB (MSEO_01380).
Acetyl-CoA => Malonyl-CoA. ATP + Acetyl-CoA + HCO3- <=> ADP + Orthophosphate + Malonyl-CoA (R00742, EC 6.4.1.2). Catalysed by acetyl-CoA/propionyl-CoA/long-chain acyl-CoA carboxylase, biotin carboxylase, biotin carboxyl carrier protein: accA3 (MSEO_50850); acetyl-CoA/propionyl-CoA carboxylase carboxyl transferase subunit: accD6 (MSEO_19590).
Acetyl-CoA => alpha-Isopropylmalate. alpha-Isopropylmalate + CoA <=> Acetyl-CoA + 3-Methyl-2-oxobutanoic acid + H2O (R01213, EC 2.3.3.13). Catalysed by 2-isopropylmalate synthase: leuA (MSEO_36340).
Phosphoenolpyruvate => Pyruvate. Nucleoside triphosphate + Pyruvate <=> NDP + Phosphoenolpyruvate (R02320, EC 2.7.1.40). Catalysed by pyruvate kinase: pykA, MSEO_40570.
Oxaloacetate <=> Phosphoenolpyruvate. GTP + Oxaloacetate <=> GDP + Phosphoenolpyruvate + CO2 (R00431, EC 4.1.1.32). Catalysed by phosphoenolpyruvate carboxykinase (GTP): pckG (MSEO_42930).
Oxaloacetate <=> Phosphoenolpyruvate. ITP + Oxaloacetate <=> IDP + Phosphoenolpyruvate + CO2 (R00726, EC 4.1.1.32). Catalysed by phosphoenolpyruvate carboxykinase (GTP): pckG.
(S)-Malate <=> Fumarate. (S)-Malate <=> Fumarate + H2O (R01082, EC 4.2.1.2). Catalysed by fumarate hydratase, class II: fumC (MSEO_27060).
(S)-Malate <=> Oxaloacetate. (S)-Malate + FAD <=> Oxaloacetate + FADH2 (R01257, EC 1.1.5.4). Catalysed by malate dehydrogenase (quinone): mqo (MSEO_05240).
(S)-Lactate => Pyruvate. (S)-Lactate + 2 Ferricytochrome c <=> Pyruvate + 2 Ferrocytochrome c + 2 H+ (R00196, EC 1.1.2.3). Catalysed by L-lactate dehydrogenase (cytochrome): lldD2 (MSEO_14560).
(S)-Lactate => Acetate. (S)-Lactate + Oxygen <=> Acetate + CO2 + H2O (R00319, EC 1.13.12.4). Catalysed by lactate 2-monooxygenase: MSEO_04670.
Ethanol <=> Acetaldehyde. Ethanol + NADP+ <=> Acetaldehyde + NADPH + H+ (R00746, EC 1.1.1.2). Catalysed by alcohol dehydrogenase (NADP+): adhC (MSEO_03210).
Acetaldehyde <=> Acetyl-CoA. Acetaldehyde + CoA + NAD+ <=> Acetyl-CoA + NADH + H+ (R00228, EC 1.2.1.10). Catalysed by acetaldehyde dehydrogenase / alcohol dehydrogenase: MSEO_02680; acetaldehyde dehydrogenase: mhpF_1 (MSEO_27470), mhpF_2 (MSEO_34140).
Acetaldehyde <=> Acetate. Acetaldehyde + NAD+ + H2O <=> Acetate + NADH + H+ (R00710, EC 1.2.1.3). Catalysed by aldehyde dehydrogenase (NAD+): MSEO_30390, MSEO_23400, MSEO_12090, MSEO_25790, MSEO_26540, MSEO_29660, MSEO_29920, MSEO_31510, aldA (MSEO_33410), MSEO_41400, MSEO_42000, MSEO_43100.
Acetaldehyde <=> Acetate. Acetaldehyde + NADP+ + H2O <=> Acetate + NADPH + H+ (R00711, EC 1.2.1.-). Catalysed by aldehyde dehydrogenase: MSEO_45940.
Ethanol <=> Acetaldehyde. Ethanol + NAD+ <=> Acetaldehyde + NADH + H+ (R00754, EC 1.1.1.1). Catalysed by S-(hydroxymethyl)glutathione dehydrogenase / alcohol dehydrogenase: adhB (MSEO_33480); acetaldehyde dehydrogenase / alcohol dehydrogenase: MSEO_02680; alcohol dehydrogenase, propanol-preferring: adhA (MSEO_14370).
(R)-S-Lactoylglutathione => (R)-Lactate. (R)-S-Lactoylglutathione + H2O <=> Glutathione + (R)-Lactate (R01736, EC 3.1.2.6). Catalysed by hydroxyacylglutathione hydrolase: MSEO_07890.
(R)-S-Lactoylglutathione <=> Methylglyoxal. (R)-S-Lactoylglutathione <=> Glutathione + Methylglyoxal (R02530, EC 4.4.1.5). Catalysed by lactoylglutathione lyase: MSEO_20120.

[Compounds on the reference map, across all species]
Pyruvate; Acetyl-CoA; Acetate; Oxaloacetate; Succinate; Formate; Thiamin diphosphate; Phosphoenolpyruvate; Malonyl-CoA; Acetaldehyde; Fumarate; (S)-Malate; (S)-Lactate; Acetyl phosphate; (R)-Lactate; Acetoacetyl-CoA; (S)-Lactaldehyde; Ethanol; Methylglyoxal; (R)-Lactaldehyde; (R)-2-Hydroxybutane-1,2,4-tricarboxylate; (R)-2-Ethylmalate; alpha-Isopropylmalate; Acetylenedicarboxylate; (R)-S-Lactoylglutathione; 2-Hydroxyethylenedicarboxylate; 2-(alpha-Hydroxyethyl)thiamine diphosphate; Acetyl adenylate; 2-Propylmalate; Enzyme N6-(lipoyl)lysine; Enzyme N6-(dihydrolipoyl)lysine; [Dihydrolipoyllysine-residue acetyltransferase] S-acetyldihydrolipoyllysine

The pathway described above: Pyruvate metabolism - Mycobacterium seoulense
KEGG pathway mseo00620
Class: Metabolism > Carbohydrate metabolism

[Modules complete in this genome]
Phosphate acetyltransferase-acetate kinase pathway, acetyl-CoA => acetate (M00579)
CAM (Crassulacean acid metabolism), dark (M00168)
Pyruvate oxidation, pyruvate => acetyl-CoA (M00307)

[Related pathways]
Glycolysis / Gluconeogenesis; Citrate cycle (TCA cycle); Fatty acid biosynthesis; Alanine, aspartate and glutamate metabolism; Glycine, serine and threonine metabolism; Valine, leucine and isoleucine biosynthesis; Lysine biosynthesis; Glyoxylate and dicarboxylate metabolism; Propanoate metabolism; Butanoate metabolism; Nicotinate and nicotinamide metabolism; Biosynthesis of enediyne antibiotics
